Ethanolamine degradation in Gordonia amarae NBRC 15530

Class: Amine and polyamine degradation. Proteins placed by automatic annotation (unreviewed entries).

Member: ethanolamine ammonia-lyase (EC 4.3.1.7). Genes: eutC (GOAMR_51_00570, G7GS25), eutB (GOAMR_51_00580, G7GS26)
  ethanolamine = acetaldehyde + NH4(+) [RHEA:15313]
